L-lysine degradation via saccharopine pathway in Acinetobacter kyonggiensis

Class: Amino-acid degradation. Proteins placed by automatic annotation (unreviewed entries).

Sub-pathway: glutaryl-CoA from L-lysine
Step 6 of 6: dihydrolipoyllysine-residue succinyltransferase (EC 2.3.1.61). Genes: SAMN05421643_102217 (A0A1H3GKB9)
  N(6)-[(R)-dihydrolipoyl]-L-lysyl-[protein] + succinyl-CoA = N(6)-[(R)-S(8)-succinyldihydrolipoyl]-L-lysyl-[protein] + CoA [RHEA:15213]
